AMP biosynthesis via de novo pathway in Hymenobacter perfusus

Class: Purine metabolism. Proteins placed by automatic annotation (unreviewed entries).

Sub-pathway: AMP from IMP
Step 1 of 2: adenylosuccinate synthase (EC 6.3.4.4). Genes: purA (EI293_00010, A0A3R9NXG6), purA (EI293_05100, A0A428KJC7)
  IMP + L-aspartate + GTP = N(6)-(1,2-dicarboxyethyl)-AMP + GDP + phosphate + 2 H(+) [RHEA:15753]
Step 2 of 2: adenylosuccinate lyase (EC 4.3.2.2). Genes: EI293_06175 (A0A3R9MMS0)
  N(6)-(1,2-dicarboxyethyl)-AMP = fumarate + AMP [RHEA:16853]
  (2S)-2-[5-amino-1-(5-phospho-beta-D-ribosyl)imidazole-4-carboxamido]succinate = 5-amino-1-(5-phospho-beta-D-ribosyl)imidazole-4-carboxamide + fumarate [RHEA:23920]
